Protein lipoylation via endogenous pathway in Vibrio scophthalmi

Class: Protein modification. Proteins placed by automatic annotation (unreviewed entries).

Sub-pathway: protein N(6)-(lipoyl)lysine from octanoyl-[acyl-carrier-protein]
Step 1 of 2: lipoyl(octanoyl) transferase (EC 2.3.1.181). Genes: lipB (VSVS05_02090, A0A1C7FCV5)
  octanoyl-[ACP] + L-lysyl-[protein] = N(6)-octanoyl-L-lysyl-[protein] + holo-[ACP] + H(+) [RHEA:17665]
Step 2 of 2: lipoyl synthase (EC 2.8.1.8). Genes: lipA (VSVS05_02091, A0A1C7FAR1)
  [[Fe-S] cluster scaffold protein carrying a second [4Fe-4S](2+) cluster] + N(6)-octanoyl-L-lysyl-[protein] + 2 oxidized [2Fe-2S]-[ferredoxin] + 2 S-adenosyl-L-methionine + 4 H(+) = [[Fe-S] cluster scaffold protein] + N(6)-[(R)-dihydrolipoyl]-L-lysyl-[protein] + 4 Fe(3+) + 2 hydrogen sulfide + 2 5'-deoxyadenosine + 2 L-methionine + 2 reduced [2Fe-2S]-[ferredoxin] [RHEA:16585]
